Mycolic acid biosynthesis in Streptomyces alkaliphilus

Class: Lipid metabolism. Proteins placed by automatic annotation (unreviewed entries).

Member: enoyl-[acyl-carrier-protein] reductase (NADH) (EC 1.3.1.9). Genes: fabI (FNQ90_11775, A0A7W3Y1K3)
  a 2,3-saturated acyl-[ACP] + NAD(+) = a (2E)-enoyl-[ACP] + NADH + H(+) [RHEA:10240]
